Organism: Geomonas terrae. Proteins placed by automatic annotation (unreviewed entries).

Sub-pathway: 7,8-diaminononanoate from 8-amino-7-oxononanoate (SAM route)
Step 1 of 1: adenosylmethionine--8-amino-7-oxononanoate transaminase (EC 2.6.1.62). Genes: bioA (E4633_10245, A0A4S1CHR6)
  (8S)-8-amino-7-oxononanoate + S-adenosyl-L-methionine = S-adenosyl-4-methylsulfanyl-2-oxobutanoate + (7R,8S)-7,8-diammoniononanoate [RHEA:16861]

Sub-pathway: biotin from 7,8-diaminononanoate
Step 1 of 2: dethiobiotin synthase (EC 6.3.3.3). Genes: bioD (E4633_10240, A0A4S1CGK1)
  (7R,8S)-7,8-diammoniononanoate + CO2 + ATP = (4R,5S)-dethiobiotin + ADP + phosphate + 3 H(+) [RHEA:15805]
  (7R,8S)-8-amino-7-(carboxyamino)nonanoate + ATP = (4R,5S)-dethiobiotin + ADP + phosphate + H(+) [RHEA:63684]
Step 2 of 2: biotin synthase (EC 2.8.1.6). Genes: bioB (E4633_10235, A0A4S1CGG2)
  (4R,5S)-dethiobiotin + (sulfur carrier)-SH + 2 reduced [2Fe-2S]-[ferredoxin] + 2 S-adenosyl-L-methionine = (sulfur carrier)-H + biotin + 2 5'-deoxyadenosine + 2 L-methionine + 2 oxidized [2Fe-2S]-[ferredoxin] [RHEA:22060]

Not placed at a step:
Member: malonyl-[acyl-carrier protein] O-methyltransferase (EC 2.1.1.197). Genes: bioC (E4633_19965, A0A4S1CAW8)
  malonyl-[ACP] + S-adenosyl-L-methionine = malonyl-[ACP] methyl ester + S-adenosyl-L-homocysteine [RHEA:17105]
Member: 8-amino-7-oxononanoate synthase (EC 2.3.1.47). Genes: bioF (E4633_19975, A0A4V6R3K2)
  6-carboxyhexanoyl-[ACP] + L-alanine + H(+) = (8S)-8-amino-7-oxononanoate + holo-[ACP] + CO2 [RHEA:42288]

Pathway: biotin biosynthesis (cofactor biosynthesis) in Geomonas terrae.
